# Glutathione metabolism - Streptococcus dentalis
KEGG pathway sden00480
Organism: Streptococcus dentalis (Prokaryotes > Bacteria > Bacilli > Streptococcus)
The steps and any description are KEGG's general ones. This genome's genes are matched to them by orthology.
Class: Metabolism > Metabolism of other amino acids

Glutathione biosynthesis, glutamate => glutathione (module M00118, partly present):
(1) L-Glutamate => gamma-L-Glutamyl-L-cysteine. ATP + L-Glutamate + L-Cysteine <=> ADP + Orthophosphate + gamma-L-Glutamyl-L-cysteine (R00894, EC 6.3.2.2). Catalysed by glutamate---cysteine ligase: gshAB (SM121_05835).
(2) gamma-L-Glutamyl-L-cysteine => Glutathione. ATP + gamma-L-Glutamyl-L-cysteine + Glycine <=> ADP + Orthophosphate + Glutathione (R00497, EC 6.3.2.3). Catalysed by glutamate---cysteine ligase / glutathione synthase: gshAB.

Further reactions:
  NADPH + Glutathione disulfide => NADP+ + Glutathione. 2 Glutathione + NADP+ <=> Glutathione disulfide + NADPH + H+ (R00115, EC 1.8.1.7). Catalysed by glutathione reductase (NADPH): gorA (SM121_05170).
  Glutathione => Glutathione disulfide. Hydrogen peroxide + 2 Glutathione <=> Glutathione disulfide + 2 H2O (R00274, EC 1.11.1.9). Catalysed by glutathione peroxidase: SM121_05470.
  Cys-Gly => Glycine + L-Cysteine. Cys-Gly + H2O <=> L-Cysteine + Glycine (R00899, EC 3.4.11.2). Catalysed by aminopeptidase N: SM121_07945.
  R-S-Cysteinylglycine => S-Substituted L-cysteine + Glycine. R-S-Cysteinylglycine + H2O <=> S-Substituted L-cysteine + Glycine (R04951, EC 3.4.11.2). Catalysed by aminopeptidase N: SM121_07945.
  NADP+ => NADPH. 6-Phospho-D-gluconate + NADP+ <=> D-Ribulose 5-phosphate + CO2 + NADPH + H+ (R01528, EC 1.1.1.44). Catalysed by 6-phosphogluconate dehydrogenase: gndA (SM121_04140).
  NADP+ => NADPH. beta-D-Glucose 6-phosphate + NADP+ <=> D-Glucono-1,5-lactone 6-phosphate + NADPH + H+ (R02736, EC 1.1.1.363, 1.1.1.49). Catalysed by glucose-6-phosphate 1-dehydrogenase: zwf (SM121_05075).
